Purine metabolism in Oceanobacillus damuensis PT 20
Subsystem of EMBL GEMs Oceanobacillus damuensis PT 20, a genome-scale metabolic model of Oceanobacillus damuensis PT 20. It holds 3 reactions and 3 genes.
The model file names no subsystems; reactions are grouped by the subsystem or pathway that their identifiers have in BiGG, VMH, KEGG or MetaCyc, so a group may be only a fragment of its pathway.

reaction | equation | compartment | EC | gene rule | PMID
Deoxyadenosine kinase | ATP + Deoxyadenosine => ADP + DAMP + H+ | cytosol | 2.7.1.76 | WP_067730462.1 | -
Deoxyguanosine kinase | ATP + Deoxyguanosine => ADP + DGMP + H+ | cytosol | 2.7.1.113, 2.7.1.145, 2.7.1.74 | WP_067730464.1 | -
Nucleoside diphosphate kinase  ATPIDP | ATP + IDP => ADP + ITP | cytosol | 2.7.4.6 | WP_067725455.1 | -